Isoprenoid biosynthesis in Caulobacter vibrioides CB15

Genome GCF_000006905.1 (Alphaproteobacteria); 10 of 18 orthologous groups present.

- GpsA, Glycerol-3-phosphate dehydrogenase (COG0240; EC 1.1.1.94): CC_RS00355 (WP_012639871.1, 336 aa)
  (1) sn-glycerol 3-phosphate + NAD(+) = dihydroxyacetone phosphate + NADH + H(+). (2) sn-glycerol 3-phosphate + NADP(+) = dihydroxyacetone phosphate + NADPH + H(+)
- PksG, 3-hydroxy-3-methylglutaryl CoA synthase (COG3425; EC 2.3.3.10): CC_RS07515 (WP_010919307.1, 488 aa)
  acetoacetyl-CoA + acetyl-CoA + H2O = (3S)-3-hydroxy-3-methylglutaryl-CoA + CoA + H(+)
- LldD, Isopentenyl-diphosphate delta-isomerase (COG1304; EC 5.3.3.2): CC_RS06050 (WP_010919035.1, 383 aa), CC_RS07335 (WP_010919272.1, 391 aa)
  isopentenyl diphosphate = dimethylallyl diphosphate
- Dxr, 1-deoxy-D-xylulose 5-phosphate reductoisomerase (COG0743; EC 1.1.1.267): CC_RS09985 (WP_010919783.1, 399 aa)
  2-C-methyl-D-erythritol 4-phosphate + NADP(+) = 1-deoxy-D-xylulose 5-phosphate + NADPH + H(+)
- IspA, Geranylgeranyl pyrophosphate synthase (COG0142; EC 2.5.1.10): CC_RS10780 (WP_010919930.1, 294 aa), CC_RS11030 (WP_024265764.1, 336 aa)
  isopentenyl diphosphate + (2E)-geranyl diphosphate = (2E,6E)-farnesyl diphosphate + diphosphate
- IspD, 2-C-methyl-D-erythritol 4-phosphate cytidylyltransferase (COG1211; EC 2.7.7.60): CC_RS09080 (WP_010919606.1, 382 aa)
  2-C-methyl-D-erythritol 4-phosphate + CTP + H(+) = 4-CDP-2-C-methyl-D-erythritol + diphosphate
- IspE, 4-diphosphocytidyl-2-C-methyl-D-erythritol 2-phosphate synthase (COG1947; EC 2.7.1.148): CC_RS07005 (WP_012640212.1, 290 aa)
  4-CDP-2-C-methyl-D-erythritol + ATP = 4-CDP-2-C-methyl-D-erythritol 2-phosphate + ADP + H(+)
- IspF, 2-C-methyl-D-erythritol 2,4-cyclodiphosphate synthase (COG0245; EC 4.6.1.12): CC_RS09080 (WP_010919606.1, 382 aa)
  4-CDP-2-C-methyl-D-erythritol 2-phosphate = 2-C-methyl-D-erythritol 2,4-cyclic diphosphate + CMP
- IspG, 4-hydroxy-3-methylbut-2-enyl diphosphate synthase IspG/GcpE (COG0821; EC 1.17.7.1;EC 1.17.7.3): CC_RS04440 (WP_010918736.1, 383 aa)
  (2E)-4-hydroxy-3-methylbut-2-enyl diphosphate + 2 oxidized [2Fe-2S]-[ferredoxin] + H2O = 2-C-methyl-D-erythritol 2,4-cyclic diphosphate + 2 reduced [2Fe-2S]-[ferredoxin] + H(+); (2E)-4-hydroxy-3-methylbut-2-enyl diphosphate + oxidized [flavodoxin] + H2O + 2 H(+) = 2-C-methyl-D-erythritol 2,4-cyclic diphosphate + reduced [flavodoxin]
- IspH, 4-Hydroxy-3-methylbut-2-enyl diphosphate reductase IspH (COG0761; EC 1.17.7.4): CC_RS17540 (WP_010921190.1, 319 aa)
  (1) isopentenyl diphosphate + 2 oxidized [2Fe-2S]-[ferredoxin] + H2O = (2E)-4-hydroxy-3-methylbut-2-enyl diphosphate + 2 reduced [2Fe-2S]-[ferredoxin] + 2 H(+). (2) dimethylallyl diphosphate + 2 oxidized [2Fe-2S]-[ferredoxin] + H2O = (2E)-4-hydroxy-3-methylbut-2-enyl diphosphate + 2 reduced [2Fe-2S]-[ferredoxin] + 2 H(+)
Not found in this genome: GlpA (COG0578), DAK1 (COG2376), GldA (COG0371), HMG1 (COG1257), ERG12 (COG1577), ERG8 (COG3890), MVD1 (COG3407), Idi (COG1443)
